# Arginine biosynthesis - Spermophilus citellus (European ground squirrel)
KEGG pathway scil00220
Organism: Spermophilus citellus (European ground squirrel)
Genes are placed on KEGG's reference pathway by orthology. The organism may not use every step.
Only part of this genome's gene assignments is listed here.
Class: Metabolism > Amino acid metabolism

Reactions
  L-Glutamate => N-Acetyl-L-glutamate. Acetyl-CoA + L-Glutamate <=> CoA + N-Acetyl-L-glutamate (R00259, EC 2.3.1.1). Catalysed by N-acetylglutamate synthase: NAGS (308636482).
  L-Citrulline + L-Aspartate => N-(L-Arginino)succinate. ATP + L-Citrulline + L-Aspartate <=> AMP + Diphosphate + N-(L-Arginino)succinate (R01954, EC 6.3.4.5). Catalysed by argininosuccinate synthase: ASS1 (308642638).
  L-Glutamine => Carbamoyl phosphate. 2 ATP + L-Glutamine + HCO3- + H2O <=> 2 ADP + Orthophosphate + L-Glutamate + Carbamoyl phosphate (R00575, EC 6.3.5.5). Catalysed by carbamoyl-phosphate synthase / aspartate carbamoyltransferase / dihydroorotase: CAD (308632160).
  L-Glutamate <=> Ammonia. L-Glutamate + NAD+ + H2O <=> 2-Oxoglutarate + Ammonia + NADH + H+ (R00243, EC 1.4.1.3). Catalysed by glutamate dehydrogenase (NAD(P)+): GLUD1 (308633943), LOC308635562 (308635562).
  L-Glutamate <=> Ammonia. L-Glutamate + NADP+ + H2O <=> 2-Oxoglutarate + Ammonia + NADPH + H+ (R00248, EC 1.4.1.3). Catalysed by glutamate dehydrogenase (NAD(P)+): GLUD1, LOC308635562.
  L-Arginine <=> L-Citrulline. 2 L-Arginine + 4 Oxygen + 3 NADPH + 3 H+ <=> 2 Nitric oxide + 2 L-Citrulline + 3 NADP+ + 4 H2O (R00557, EC 1.14.13.39). Catalysed by nitric-oxide synthase, brain: NOS1 (308644535); nitric-oxide synthase, inducible: NOS2 (308635573).
  L-Glutamine => Ammonia. L-Glutamine + H2O <=> L-Glutamate + Ammonia (R00256, EC 6.3.5.5). Catalysed by carbamoyl-phosphate synthase / aspartate carbamoyltransferase / dihydroorotase: CAD.
  2-Oxoglutarate => L-Glutamate. L-Aspartate + 2-Oxoglutarate <=> Oxaloacetate + L-Glutamate (R00355, EC 2.6.1.1). Catalysed by aspartate aminotransferase, mitochondrial: GOT2 (308637758), LOC308648768 (308648768).
